Tyrosine, Tryptophan, and Phenylalanine Metabolism in Desulfatibacillum aliphaticivorans DSM 15576
Subsystem of EMBL GEMs Desulfatibacillum aliphaticivorans DSM 15576, a genome-scale metabolic model of Desulfatibacillum aliphaticivorans DSM 15576. It holds 21 reactions and 31 genes.
The model file names no subsystems; reactions are grouped by the subsystem or pathway that their identifiers have in BiGG, VMH, KEGG or MetaCyc, so a group may be only a fragment of its pathway.

reaction | equation | compartment | EC | gene rule | PMID
DDPA: 3-deoxy-D-arabino-heptulosonate 7-phosphate synthetase | D-Erythrose 4-phosphate + H2O + Phosphoenolpyruvate -> 2-Dehydro-3-deoxy-D-arabino-heptonate 7-phosphate + Phosphate | cytosol | 2.5.1.54 | WP_028313202.1 or WP_035217304.1 | -
DHQS: 3-dehydroquinate synthase | 2-Dehydro-3-deoxy-D-arabino-heptonate 7-phosphate -> 3-Dehydroquinate + Phosphate | cytosol | 4.2.3.4 | WP_028313194.1 | -
DHQTi: 3-dehydroquinate dehydratase, irreversible | 3-Dehydroquinate -> 3-Dehydroshikimate + H2O | cytosol | 4.2.1.10 | WP_028314075.1 | -
SHK3Dr: Shikimate dehydrogenase | 3-Dehydroshikimate + H+ + NADPH <-> NADP+ + Shikimate | cytosol | 1.1.1.282 | WP_028313382.1 or WP_028315506.1 | -
SHKK: Shikimate kinase | ATP + Shikimate -> ADP + H+ + Shikimate 5-phosphate | cytosol | 2.7.1.71 | WP_015948673.1 or WP_084511566.1 | -
PSCVT: 3-phosphoshikimate 1-carboxyvinyltransferase | Phosphoenolpyruvate + Shikimate 5-phosphate <-> 5-O-(1-Carboxyvinyl)-3-phosphoshikimate + Phosphate | cytosol | 2.5.1.19 | WP_028315505.1 | -
CHORS: Chorismate synthase | 5-O-(1-Carboxyvinyl)-3-phosphoshikimate -> Chorismate + Phosphate | cytosol | 4.2.3.5 | WP_028315500.1 | -
ANS: Anthranilate synthase | Chorismate + L-Glutamine -> Anthranilate + L-Glutamate + H+ + Pyruvate | cytosol | 4.1.3.27 | WP_028313200.1 or (WP_028313200.1 and WP_028313201.1) | -
ANPRT: Anthranilate phosphoribosyltransferase | Anthranilate + 5-Phospho-alpha-D-ribose 1-diphosphate -> Diphosphate + N-(5-Phospho-D-ribosyl)anthranilate | cytosol | 2.4.2.18 | WP_028313199.1 or WP_028313200.1 | -
PRAIi: Phosphoribosylanthranilate isomerase (irreversible) | N-(5-Phospho-D-ribosyl)anthranilate -> 1-(2-Carboxyphenylamino)-1-deoxy-D-ribulose 5-phosphate | cytosol | 5.3.1.24 | WP_028313197.1 or WP_028313868.1 | -
IGPS: Indole-3-glycerol-phosphate synthase | 1-(2-Carboxyphenylamino)-1-deoxy-D-ribulose 5-phosphate + H+ -> C'-(3-Indolyl)-glycerol 3-phosphate + CO2 + H2O | cytosol | 4.1.1.48 | WP_028313198.1 | -
TRPS1: Tryptophan synthase (indoleglycerol phosphate) | C'-(3-Indolyl)-glycerol 3-phosphate + L-Serine -> Glyceraldehyde 3-phosphate + H2O + L-Tryptophan | cytosol | 4.2.1.20 | (WP_028313195.1 and WP_028313196.1) or (WP_028313195.1 and WP_028316557.1) | -
PHETA1: Phenylalanine transaminase | 2-Oxoglutarate + L-Phenylalanine <-> L-Glutamate + Phenylpyruvate | cytosol | 2.6.1.9 | WP_012609563.1 or WP_012609713.1 or WP_028313919.1 or WP_028314572.1 or WP_028315881.1 or WP_028316778.1 | -
TYRTA: Tyrosine transaminase | 2-Oxoglutarate + L-Tyrosine <-> 3-(4-Hydroxyphenyl)pyruvate + L-Glutamate | cytosol | 2.6.1.1, 2.6.1.5, 2.6.1.57 | WP_012609563.1 or WP_012609713.1 or WP_028313919.1 or WP_028314572.1 or WP_028315881.1 or WP_028316778.1 | -
IOR3b: Indolepyruvate ferredoxin oxidoreductase (hydroxyphenylpyvurate) | 3-(4-Hydroxyphenyl)pyruvate + CoA + Ferredoxin (oxidized form 4:2) <-> CO2 + H+ + 4 Hydroxyphenylacetyl CoA C29H42N7O18P3S + Ferredoxin (reduced form 4:2) | cytosol | - | WP_015946998.1 and WP_028315641.1 and WP_028315642.1 and WP_028315643.1 | -
IOR2b: Indolepyruvate ferredoxin oxidoreductase (phenylpyvurate) | CoA + Phenylpyruvate + Ferredoxin (oxidized form 4:2) <-> CO2 + H+ + Phenylacetyl-CoA + Ferredoxin (reduced form 4:2) | cytosol | - | WP_015946998.1 and WP_028315641.1 and WP_028315642.1 and WP_028315643.1 | -
IORb: Indolepyruvate ferredoxin oxidoreductase | CoA + Indolepyruvate + Ferredoxin (oxidized form 4:2) <-> CO2 + H+ + Ferredoxin (reduced form 4:2) + S-2-(indol-3-yl)acetyl-CoA | cytosol | - | WP_015946998.1 and WP_028315641.1 and WP_028315642.1 and WP_028315643.1 | -
CHORM: Chorismate mutase | Chorismate -> Prephenate | cytosol | 5.4.99.5 | WP_028315507.1 or WP_035217304.1 or WP_051327343.1 | -
PPND: Prephenate dehydrogenase | NAD+ + Prephenate -> 3-(4-Hydroxyphenyl)pyruvate + CO2 + NADH | cytosol | 1.3.1.12 | WP_051327343.1 | -
PPNDH: Prephenate dehydratase | H+ + Prephenate -> CO2 + H2O + Phenylpyruvate | cytosol | 4.2.1.91 | WP_028315507.1 | -
TRPS2: Tryptophan synthase (indole) | Indole + L-Serine -> H2O + L-Tryptophan | cytosol | 4.2.1.20 | WP_028313196.1 or WP_028316557.1 | -